AMP biosynthesis via salvage pathway in Pseudotamlana haliotis

Class: Purine metabolism. Proteins placed by automatic annotation (unreviewed entries).

Sub-pathway: AMP from ADP
Step 1 of 1: adenylate kinase (EC 2.7.4.3). Genes: adk (F6U93_10635, A0A6N6MDT5)
  AMP + ATP = 2 ADP [RHEA:12973]
